Triacylglycerol biosynthesis in Ascoidea rubescens DSM 1968

Class: Glycerolipid metabolism. Proteins placed by automatic annotation (unreviewed entries).

Member: diacylglycerol O-acyltransferase (EC 2.3.1.20). Genes: ASCRUDRAFT_80724 (A0A1D2VJL2)
  an acyl-CoA + a 1,2-diacyl-sn-glycerol = a triacyl-sn-glycerol + CoA [RHEA:10868]
